A KEGG organism pathway
Organism: Nocardioides baekrokdamisoli (Prokaryotes > Bacteria > Actinomycetota > Nocardioides)
Projected from a reference pathway through KEGG orthologs, so not all of it need apply to this organism.

## Reactions
  D-Glucose 1-phosphate => dTDP-glucose. dTTP + D-Glucose 1-phosphate <=> Diphosphate + dTDP-glucose (R02328, EC 2.7.7.24). Catalysed by glucose-1-phosphate thymidylyltransferase: Back2_13500.
  dTDP-glucose => dTDP-4-oxo-6-deoxy-D-glucose. dTDP-glucose <=> dTDP-4-oxo-6-deoxy-D-glucose + H2O (R06513, EC 4.2.1.46). Catalysed by dTDP-glucose 4,6-dehydratase: Back2_13510.

## Compounds on the reference map, across all species
D-Glucose 1-phosphate; dTDP-glucose; dTDP-4-amino-4,6-dideoxy-D-glucose; Acarbose; dTDP-4-oxo-6-deoxy-D-glucose; Validamycin A; 2-epi-5-epi-Valiolone; 2-epi-5-epi-Valiolone 7-phosphate; 5-epi-Valiolone 7-phosphate; 5-epi-Valiolone; 2-Keto-5-epi-valiolone; Valienone; Valienone 7-phosphate; Salbostatin; Cetoniacytone A; Validoxylamine A; alpha-D-Sedoheptulopyranose 7-phosphate; Acarbose 7IV-phosphate; 5-epi-Valiolol 7-phosphate; 1-epi-Valienol 7-phosphate; 1,7-Diphospho-1-epi-valienol; NDP-1-epi-valienol 7-phosphate; dTDP-acarviose-7-phosphate; 1-epi-Valienol 1-phosphate; NDP-1-epi-valienol; Salbostatin 6'-phosphate; Validamine 7-phosphate; Validone 7-phosphate; Validoxylamine A 7'-phosphate; 2-Amino-5-epi-valiolone; 2-Aminovalienone; Cetoniacytone B; Validamycin B; Valienol 1-phosphate; GDP-valienol; Valienol 7-phosphate

Name of this pathway: Acarbose and validamycin biosynthesis - Nocardioides baekrokdamisoli
KEGG pathway nbe00525
Class: Metabolism > Biosynthesis of other secondary metabolites

## Related pathways
  Pentose phosphate pathway; Amino sugar and nucleotide sugar metabolism
